L-threonine biosynthesis in Acinetobacter puyangensis

Class: Amino-acid biosynthesis. Proteins placed by automatic annotation (unreviewed entries).

Sub-pathway: L-threonine from L-aspartate
Step 1 of 5: aspartate kinase (EC 2.7.2.4). Genes: SAMN05421731_105174 (A0A240ECH9)
  L-aspartate + ATP = 4-phospho-L-aspartate + ADP [RHEA:23776]
Step 2 of 5: aspartate-semialdehyde dehydrogenase (EC 1.2.1.11). Genes: asd (SAMN05421731_101241, A0A240E3S9)
  L-aspartate 4-semialdehyde + phosphate + NADP(+) = 4-phospho-L-aspartate + NADPH + H(+) [RHEA:24284]
Step 3 of 5: homoserine dehydrogenase (EC 1.1.1.3). Genes: SAMN05421731_101108 (A0A240E2S5)
  L-homoserine + NAD(+) = L-aspartate 4-semialdehyde + NADH + H(+) [RHEA:15757]
Step 4 of 5: homoserine kinase (EC 2.7.1.39). Genes: thrB (SAMN05421731_10899, A0A240EE13)
  L-homoserine + ATP = O-phospho-L-homoserine + ADP + H(+) [RHEA:13985]
Step 5 of 5: threonine synthase (EC 4.2.3.1). Genes: SAMN05421731_101107 (A0A240E492)
  O-phospho-L-homoserine + H2O = L-threonine + phosphate [RHEA:10840]
